Organism: Mus musculus (translated from human by orthology)

Regulation collected from pathway and interaction resources:
1. Nkx2-5 (Homeobox protein Nkx-2.5) induces transcription of [this gene product] [ExTRI, NTNU.Curated; PMID 12754203, 15972800]
2. E2f4 (Transcription factor E2F4) regulates transcription of [this gene product] [HTRIdb; PMID 17531812]

Target: Mov10l1
Identifier: G3X8T0